MapMan bin: Cell wall organisation > hemicellulose > xyloglucan > modification and degradation > 1,2-alpha-fucosidase
Species: Carpinus fangiana
Database: MapMan bin assignment (PLAZA 5.0)
Identifier: 21.2.1.2.3
Parent bin: Cell wall organisation > hemicellulose > xyloglucan > modification and degradation

Genes assigned to this bin (2):
- Cfa004603
- Cfa004604
